EMBL GEMs Clostridium fallax DSM 2631: Glutamate metabolism
Organism: Clostridium fallax DSM 2631
4 reactions and 3 genes.
The model file names no subsystems; reactions are grouped by the subsystem or pathway that their identifiers have in BiGG, VMH, KEGG or MetaCyc, so a group may be only a fragment of its pathway.

reaction | equation | compartment | EC | gene rule | PMID
GLNS: Glutamine synthetase | ATP + L-Glutamate + Ammonium -> ADP + L-Glutamine + H+ + Phosphate | cytosol | 6.3.1.2 | WP_072892465.1 | -
GLUN: Glutaminase | L-Glutamine + H2O -> L-Glutamate + Ammonium | cytosol | 6.3.5.5 | WP_072896204.1 | -
GLUDxi: Glutamate dehydrogenase  NAD | L-Glutamate + H2O + Nicotinamide adenine dinucleotide -> 2-Oxoglutarate + H+ + Nicotinamide adenine dinucleotide - reduced + Ammonium | cytosol | 1.4.1.4 | WP_072896634.1 | -
GLUDy: Glutamate dehydrogenase (NADP) | L-Glutamate + H2O + Nicotinamide adenine dinucleotide phosphate <-> 2-Oxoglutarate + H+ + Nicotinamide adenine dinucleotide phosphate - reduced + Ammonium | cytosol | 1.4.1.4 | WP_072896634.1 | -

Genes: WP_072892465.1, WP_072896634.1, WP_072896204.1